Organism: Poriferisphaera corsica KS4, genome GCF_007747445.1 (Planctomycetota); 8 of 18 orthologous groups of one pathway present.

- VirB2, Type IV secretion/DNA transfer system pilin VirB2/TrbC (COG3838): KS4_RS06115 (WP_145076072.1, 226 aa)
- VirB4, Type IV secretion system ATPase VirB4 (COG3451): KS4_RS06125 (WP_200761631.1, 836 aa)
- VirB9, Type IV secretion/DNA transfer system protein VirB9/TraO/TrbG/CagX (COG3504): KS4_RS06150 (WP_145076093.1, 361 aa)
- VirB10, Type IV secretion/DNA transfer system protein VirB10/TraF (COG2948): KS4_RS06155 (WP_145076096.1, 425 aa)
- TraF, Type IV secretion/DNA transfer system protease TraF (COG4959): KS4_RS06160 (WP_261341889.1, 165 aa)
- TrbD, Type IV secretion/DNA transfer system protein TrbD, VirB3/TrbD family (COG5268): KS4_RS06120 (WP_200761630.1, 88 aa)
- TrbF, Type IV secretion/DNA transfer system protein TrbF, VirB8/TrbF family (COG3701): KS4_RS06145 (WP_145076090.1, 234 aa)
- TrbL, Type IV secretion/DNA transfer system protein TrbL, VirB6//TrbL family (COG3846): KS4_RS06140 (WP_145076087.1, 347 aa)
Not found in this genome: VirB1 (COG6031), VirB3 (COG3702), VirB5 (COG6032), VirB6 (COG3704), VirB7 (COG6033), VirB8 (COG3736), VirB11 (COG0630), VirD2 (COG3843), VirD4 (COG3505), VirJ (COG3946)

Pathway or system: Type IV secretion system.
